Organism: Pavo cristatus. Proteins placed by automatic annotation (unreviewed entries).

Member: heparosan-N-sulfate-glucuronate 5-epimerase (EC 5.1.3.17). Genes: ENSPSTG00000003514.1 (A0A8C9ESD7)
  [heparosan-N-sulfate](n) = [heparan-N-sulfate](n) [RHEA:20197]
Member: [heparan sulfate]-glucosamine N-sulfotransferase (EC 2.8.2.8). Genes: ENSPSTG00000003133.1 (A0A8C9ES35)
  alpha-D-glucosaminyl-[heparan sulfate](n) + 3'-phosphoadenylyl sulfate = N-sulfo-alpha-D-glucosaminyl-[heparan sulfate](n) + adenosine 3',5'-bisphosphate + 2 H(+) [RHEA:21980]
Other members. Genes: ENSPSTG00000005708.1 (A0A8C9F1I4), ENSPSTG00000008245.1 (A0A8C9FCT0)

Pathway: heparin biosynthesis (glycan metabolism) in Pavo cristatus.
